Nutrient uptake > phosphorus assimilation > phosphate signalling > transcription factor (PHR1)
Glycine max, MapMan bin assignment (MapMan store resource 533)

Identifier: 25.3.1.1
Parent bin: Nutrient uptake > phosphorus assimilation > phosphate signalling

Genes assigned to this bin (6):
PHR9 PHR33 PHR22 PHR17 PHR32 PHR10
